A KEGG organism pathway
Organism: Citrobacter pasteurii (Prokaryotes > Bacteria > Enterobacteria > Citrobacter)
Derived from the reference map by orthology, which does not show that the pathway is active here.

Reaction sequence 1:
Step 1: L-Valine <=> 3-Methyl-2-oxobutanoic acid. L-Valine + 2-Oxoglutarate <=> 3-Methyl-2-oxobutanoic acid + L-Glutamate (R01214, EC 2.6.1.42). Catalysed by branched-chain amino acid aminotransferase: CUC49_19465.
Step 2: 3-Methyl-2-oxobutanoic acid => 2-Dehydropantoate. 5,10-Methylenetetrahydrofolate + 3-Methyl-2-oxobutanoic acid + H2O <=> Tetrahydrofolate + 2-Dehydropantoate (R01226, EC 2.1.2.11). Catalysed by 3-methyl-2-oxobutanoate hydroxymethyltransferase: panB (CUC49_00670).
Step 3: 2-Dehydropantoate <=> (R)-Pantoate. (R)-Pantoate + NADP+ <=> 2-Dehydropantoate + NADPH + H+ (R02472, EC 1.1.1.169). Catalysed by 2-dehydropantoate 2-reductase: CUC49_01870.
Step 4: New starting compound: L-Aspartate => beta-Alanine. L-Aspartate <=> beta-Alanine + CO2 (R00489, EC 4.1.1.11). Catalysed by aspartate 1-decarboxylase: panD (CUC49_00660).
Step 5: (R)-Pantoate + beta-Alanine => Pantothenate. ATP + (R)-Pantoate + beta-Alanine <=> AMP + Diphosphate + Pantothenate (R02473, EC 6.3.2.1). Catalysed by pantoate--beta-alanine ligase: CUC49_00665.

Reaction sequence 2:
Step 1: Pantothenate => D-4'-Phosphopantothenate. ATP + Pantothenate <=> ADP + D-4'-Phosphopantothenate (R03018, EC 2.7.1.33). Catalysed by type I pantothenate kinase: CUC49_20495.
Step 2: D-4'-Phosphopantothenate => (R)-4'-Phosphopantothenoyl-L-cysteine. CTP + D-4'-Phosphopantothenate + L-Cysteine <=> CMP + Diphosphate + (R)-4'-Phosphopantothenoyl-L-cysteine (R04231, EC 6.3.2.5). Catalysed by phosphopantothenoylcysteine decarboxylase / phosphopantothenate---cysteine ligase: coaBC (CUC49_18740).
Step 3: (R)-4'-Phosphopantothenoyl-L-cysteine => Pantetheine 4'-phosphate. (R)-4'-Phosphopantothenoyl-L-cysteine <=> Pantetheine 4'-phosphate + CO2 (R03269, EC 4.1.1.36). Catalysed by phosphopantothenoylcysteine decarboxylase / phosphopantothenate---cysteine ligase: coaBC.
Step 4: Pantetheine 4'-phosphate <=> Dephospho-CoA. ATP + Pantetheine 4'-phosphate <=> Diphosphate + Dephospho-CoA (R03035, EC 2.7.7.3). Catalysed by pantetheine-phosphate adenylyltransferase: CUC49_18715.
Step 5: Dephospho-CoA => CoA. ATP + Dephospho-CoA <=> ADP + CoA (R00130, EC 2.7.1.24). Catalysed by dephospho-CoA kinase: CUC49_00515.

Further reactions:
Pantetheine 4'-phosphate <=> Dephospho-CoA. Dephospho-CoA + H2O <=> Pantetheine 4'-phosphate + AMP (R03036, EC 3.6.1.9). Catalysed by nucleoside triphosphate diphosphatase: CUC49_14335.
CoA + Apo-[acyl-carrier protein] => Acyl-carrier protein + Adenosine 3',5'-bisphosphate. CoA + Apo-[acyl-carrier protein] <=> Adenosine 3',5'-bisphosphate + Acyl-carrier protein (R01625, EC 2.7.8.7, 2.7.8.-). Catalysed by holo-[acyl-carrier protein] synthase: acpS (CUC49_13235); enterobactin synthetase component D / holo-[acyl-carrier protein] synthase: CUC49_02700; 4'-phosphopantetheinyl transferase: CUC49_17980.
Acyl-carrier protein => Pantetheine 4'-phosphate + Apo-[acyl-carrier protein]. Acyl-carrier protein + H2O <=> Pantetheine 4'-phosphate + Apo-[acyl-carrier protein] (R01623, EC 3.1.4.14). Catalysed by acyl carrier protein phosphodiesterase: CUC49_01750.
Pyruvate => (S)-2-Acetolactate. (S)-2-Acetolactate + CO2 <=> 2 Pyruvate (R00226, EC 2.2.1.6). Catalysed by acetolactate synthase I/II/III large subunit: CUC49_00390, ilvB (CUC49_19045), CUC49_19455; acetolactate synthase I/III small subunit: CUC49_00395, ilvN (CUC49_19040); acetolactate synthase II small subunit: CUC49_19460.
(S)-2-Acetolactate => (R)-2,3-Dihydroxy-3-methylbutanoate. (R)-2,3-Dihydroxy-3-methylbutanoate + NADP+ <=> (S)-2-Acetolactate + NADPH + H+ (R04439, EC 1.1.1.86). Catalysed by ketol-acid reductoisomerase: CUC49_19485.
(R)-2,3-Dihydroxy-3-methylbutanoate => 3-Methyl-2-oxobutanoic acid. (R)-2,3-Dihydroxy-3-methylbutanoate <=> 3-Methyl-2-oxobutanoic acid + H2O (R04441, EC 4.2.1.9). Catalysed by dihydroxy-acid dehydratase: CUC49_19470.
5,6-Dihydrouracil <=> Uracil. 5,6-Dihydrouracil + NAD+ <=> Uracil + NADH + H+ (R00977, EC 1.3.1.1). Catalysed by dihydropyrimidine dehydrogenase (NAD+) subunit PreT: CUC49_11225; dihydropyrimidine dehydrogenase (NAD+) subunit PreA: CUC49_11230.
Pantetheine => Pantetheine 4'-phosphate. ATP + Pantetheine <=> ADP + Pantetheine 4'-phosphate (R02971, EC 2.7.1.33). Catalysed by type I pantothenate kinase: CUC49_20495.
N-((R)-Pantothenoyl)-L-cysteine => (R)-4'-Phosphopantothenoyl-L-cysteine. ATP + N-((R)-Pantothenoyl)-L-cysteine <=> ADP + (R)-4'-Phosphopantothenoyl-L-cysteine (R04391, EC 2.7.1.33). Catalysed by type I pantothenate kinase: CUC49_20495.

Name of this pathway: Pantothenate and CoA biosynthesis - Citrobacter pasteurii
KEGG pathway cpar00770
Class: Metabolism > Metabolism of cofactors and vitamins

Modules complete in this genome:
Valine/isoleucine biosynthesis, pyruvate => valine / 2-oxobutanoate => isoleucine (M00019)
Pantothenate biosynthesis, valine/L-aspartate => pantothenate (M00119)
Coenzyme A biosynthesis, pantothenate => CoA (M00120)
